EMBL GEMs Verrucomicrobium spinosum DSM 4136 JCM 18804: Folate biosynthesis
Organism: Verrucomicrobium spinosum DSM 4136 JCM 18804
3 reactions and 2 genes.
The model file names no subsystems; reactions are grouped by the subsystem or pathway that their identifiers have in BiGG, VMH, KEGG or MetaCyc, so a group may be only a fragment of its pathway.

- Dihydroneopterin => Glycolaldehyde + 2 Amino 4 hydroxy 6 hydroxymethyl 7 8 dihydropteridine in the cytosol. Dihydroneopterin aldolase, no gene assigned.
- 4-Aminobenzoate + 2 Amino 4 hydroxy 6 hydroxymethyl 7 8 dihydropteridine => Dihydropteroate + H2O in the cytosol. Dihydropteroate synthase, encoded by WP_009961179.1.
- Chorismate + Ammonium => 4-amino-4-deoxychorismate + H2O in the cytosol. PABB (EC 2.6.1.85), encoded by WP_081452909.1.